One subsystem of AGORA2 Barnesiella viscericola DSM 18177, a genome-scale metabolic model of Barnesiella viscericola DSM 18177, version 2.01: 4 reactions and 3 genes.

- 4-Aminobutanal + H2O + NAD+ -> 4-Aminobutanoate + 2 H+ + NADH in the cytosol. Aminobutyraldehyde Dehydrogenase (EC 1.2.1.-, 1.2.1.19, 1.2.1.3), encoded by BARVI_RS02380 or BARVI_RS04825. Rhea 19108; KEGG R02549; MetaNetX MNXR95191.
- 4-Aminobutanal + H2O + NADP+ <-> 4-Aminobutanoate + 2 H+ + NADPH in the cytosol. 4-Aminobutyraldehyde:nad[c]+ oxidoreductase (EC 1.2.1.3), encoded by BARVI_RS02380 or BARVI_RS04825. MetaNetX MNXR14923.
- L-aspartate + H+ -> beta-alanine + CO2 in the cytosol. Aspartate 1-Decarboxylase (EC 4.1.1.11, 4.1.1.15), encoded by panD. Rhea 19500; KEGG R00489; MetaNetX MNXR96077.
- beta-Aminopropion aldehyde + H2O + NAD+ -> beta-alanine + 2 H+ + NADH in the cytosol. Beta-Aminopropion Aldehyde:NAD+ Oxidoreductase, encoded by BARVI_RS02380 or BARVI_RS04825. MetaNetX MNXR95891.

Genes: BARVI_RS02380, BARVI_RS04825, panD

Subsystem: Beta-alanine metabolism